A KEGG organism pathway
Organism: Phocoena phocoena (harbor porpoise) (Eukaryotes > Animals > Mammals > Artiodactyla)
Derived from the reference map by orthology, which does not show that the pathway is active here.

Reaction sequence 1:
Step 1: Pregnenolone => 17alpha-Hydroxypregnenolone. Pregnenolone + [Reduced NADPH---hemoprotein reductase] + Oxygen <=> 17alpha-Hydroxypregnenolone + [Oxidized NADPH---hemoprotein reductase] + H2O (R03783, EC 1.14.14.19). Catalysed by steroid 17alpha-monooxygenase / 17alpha-hydroxyprogesterone deacetylase: CYP17A1 (136136698).
Step 2: 17alpha-Hydroxypregnenolone <=> 17alpha-Hydroxyprogesterone. 17alpha-Hydroxypregnenolone + NAD+ <=> 17alpha-Hydroxyprogesterone + NADH + H+ (R03327, EC 1.1.1.145, 5.3.3.1). Catalysed by 3beta-hydroxy-Delta5-steroid dehydrogenase / steroid Delta-isomerase: 136125408.
Step 3: 17alpha-Hydroxyprogesterone => 5alpha-Pregnan-17alpha-ol-3,20-dione. 5alpha-Pregnan-17alpha-ol-3,20-dione + NADP+ <=> 17alpha-Hydroxyprogesterone + NADPH + H+ (R13215, EC 1.3.1.22). Catalysed by 3-oxo-5-alpha-steroid 4-dehydrogenase 1: SRD5A1 (136120670).
Step 4: 5alpha-Pregnan-17alpha-ol-3,20-dione => 5alpha-Pregnane-3alpha,17alpha-diol-20-one. 5alpha-Pregnan-17alpha-ol-3,20-dione + NADH + H+ <=> 5alpha-Pregnane-3alpha,17alpha-diol-20-one + NAD+ (R13216, EC 1.1.1.239). Catalysed by 17beta-estradiol 17-dehydrogenase / all-trans-retinol dehydrogenase (NAD+) / 3alpha(17beta)-hydroxysteroid dehydrogenase (NAD+): 136130612.
Step 5: 5alpha-Pregnane-3alpha,17alpha-diol-20-one => Androsterone. 5alpha-Pregnane-3alpha,17alpha-diol-20-one + [Reduced NADPH---hemoprotein reductase] + Oxygen <=> Androsterone + Acetate + [Oxidized NADPH---hemoprotein reductase] + H2O (R13218, EC 1.14.14.32). Catalysed by steroid 17alpha-monooxygenase / 17alpha-hydroxyprogesterone deacetylase: CYP17A1.
Step 6: Androsterone => Androstan-3alpha,17beta-diol. Androstan-3alpha,17beta-diol + NAD+ <=> Androsterone + NADH + H+ (R13039, EC 1.1.1.51). Catalysed by aldo-keto reductase family 1 member C3: 136118038, 136119112. Alternatively: Androsterone + NADPH + H+ <=> Androstan-3alpha,17beta-diol + NADP+ (R13219, EC 1.1.1.51, 1.1.1.64). Catalysed by aldo-keto reductase family 1 member C3: 136118038, 136119112; testosterone 17beta-dehydrogenase (NADP+): HSD17B3 (136124280).
Step 7: Androstan-3alpha,17beta-diol <=> Dihydrotestosterone. Androstan-3alpha,17beta-diol + NAD+ <=> Dihydrotestosterone + NADH + H+ (R04330, EC 1.1.1.239, 1.1.1.-). Catalysed by 17beta-estradiol 17-dehydrogenase / all-trans-retinol dehydrogenase (NAD+) / 3alpha(17beta)-hydroxysteroid dehydrogenase (NAD+): 136130612; 11-cis-retinol dehydrogenase / 3alpha-hydroxysteroid dehydrogenase: RDH5 (136130722); retinol dehydrogenase / 3alpha-hydroxysteroid dehydrogenase: DHRS9 (136125772).

Reaction sequence 2:
Step 1: Cholesterol => 20alpha-Hydroxycholesterol. Cholesterol + Oxygen + 2 H+ + 2 Reduced adrenal ferredoxin <=> 20alpha-Hydroxycholesterol + H2O + 2 Oxidized adrenal ferredoxin (R01454, EC 1.14.15.6). Catalysed by cholesterol monooxygenase (side-chain-cleaving): CYP11A1 (136119321).
Step 2: 20alpha-Hydroxycholesterol => 20alpha,22beta-Dihydroxycholesterol. 20alpha-Hydroxycholesterol + Oxygen + 2 Reduced adrenal ferredoxin + 2 H+ <=> 20alpha,22beta-Dihydroxycholesterol + H2O + 2 Oxidized adrenal ferredoxin (R04854, EC 1.14.15.6). Catalysed by cholesterol monooxygenase (side-chain-cleaving): CYP11A1.
Step 3: From the substrate of step 1: Cholesterol => 22(R)-Hydroxycholesterol. Cholesterol + Oxygen + 2 Reduced adrenal ferredoxin + 2 H+ <=> 22(R)-Hydroxycholesterol + H2O + 2 Oxidized adrenal ferredoxin (R02723, EC 1.14.15.6). Catalysed by cholesterol monooxygenase (side-chain-cleaving): CYP11A1.
Step 4: 22(R)-Hydroxycholesterol => 20alpha,22beta-Dihydroxycholesterol. 22(R)-Hydroxycholesterol + Oxygen + 2 Reduced adrenal ferredoxin + 2 H+ <=> 20alpha,22beta-Dihydroxycholesterol + H2O + 2 Oxidized adrenal ferredoxin (R04855, EC 1.14.15.6). Catalysed by cholesterol monooxygenase (side-chain-cleaving): CYP11A1.
Step 5: 20alpha,22beta-Dihydroxycholesterol => Pregnenolone. 20alpha,22beta-Dihydroxycholesterol + Oxygen + 2 Reduced adrenal ferredoxin + 2 H+ <=> 4-Methylpentanal + Pregnenolone + 2 H2O + 2 Oxidized adrenal ferredoxin (R03933, EC 1.14.15.6). Catalysed by cholesterol monooxygenase (side-chain-cleaving): CYP11A1.
Step 6: Pregnenolone <=> Progesterone. Pregnenolone + NAD+ <=> Progesterone + NADH + H+ (R02216, EC 1.1.1.145, 5.3.3.1). Catalysed by 3beta-hydroxy-Delta5-steroid dehydrogenase / steroid Delta-isomerase: 136125408.

Reaction sequence 3:
Step 1: Pregnenolone => 17alpha-Hydroxypregnenolone. Reaction R03783 (CYP17A1), as in step 1 of reaction sequence 1.
Step 2: 17alpha-Hydroxypregnenolone => Dehydroepiandrosterone. 17alpha-Hydroxypregnenolone + [Reduced NADPH---hemoprotein reductase] + Oxygen <=> Dehydroepiandrosterone + Acetate + [Oxidized NADPH---hemoprotein reductase] + H2O (R08517, EC 1.14.14.32). Catalysed by steroid 17alpha-monooxygenase / 17alpha-hydroxyprogesterone deacetylase: CYP17A1.
Step 3: Dehydroepiandrosterone => Androstenedione. Dehydroepiandrosterone + NAD+ <=> Androstenedione + NADH + H+ (R01837, EC 1.1.1.145, 5.3.3.1). Catalysed by 3beta-hydroxy-Delta5-steroid dehydrogenase / steroid Delta-isomerase: 136125408.
Step 4: Androstenedione => 19-Hydroxyandrost-4-ene-3,17-dione. Androstenedione + [Reduced NADPH---hemoprotein reductase] + Oxygen <=> 19-Hydroxyandrost-4-ene-3,17-dione + [Oxidized NADPH---hemoprotein reductase] + H2O (R01840, EC 1.14.14.14). Catalysed by aromatase: 136118688, 136119371.
Step 5: 19-Hydroxyandrost-4-ene-3,17-dione => 19-Oxoandrost-4-ene-3,17-dione. 19-Hydroxyandrost-4-ene-3,17-dione + [Reduced NADPH---hemoprotein reductase] + Oxygen <=> 19-Oxoandrost-4-ene-3,17-dione + [Oxidized NADPH---hemoprotein reductase] + 2 H2O (R04759, EC 1.14.14.14). Catalysed by aromatase: 136118688, 136119371.
Step 6: 19-Oxoandrost-4-ene-3,17-dione => Estrone. 19-Oxoandrost-4-ene-3,17-dione + Oxygen + [Reduced NADPH---hemoprotein reductase] <=> Estrone + Formate + [Oxidized NADPH---hemoprotein reductase] + H2O (R02351, EC 1.14.14.14). Catalysed by aromatase: 136118688, 136119371.

Reaction sequence 4:
Step 1: Pregnenolone => 17alpha-Hydroxypregnenolone. Reaction R03783 (CYP17A1), as in step 1 of reaction sequence 1.
Step 2: 17alpha-Hydroxypregnenolone => Dehydroepiandrosterone. Reaction R08517 (CYP17A1), as in step 2 of reaction sequence 3.
Step 3: Dehydroepiandrosterone => Androstenedione. Reaction R01837 (136125408), as in step 3 of reaction sequence 3.
Step 4: Androstenedione <=> Testosterone. Testosterone + NAD+ <=> Androstenedione + NADH + H+ (R01836, EC 1.1.1.239, 1.1.1.51). Catalysed by aldo-keto reductase family 1 member C3: 136118038, 136119112; 17beta-estradiol 17-dehydrogenase / 3alpha(17beta)-hydroxysteroid dehydrogenase (NAD+): HSD17B2 (136140338); 17beta-estradiol 17-dehydrogenase / all-trans-retinol dehydrogenase (NAD+) / 3alpha(17beta)-hydroxysteroid dehydrogenase (NAD+): 136130612; 17beta-estradiol 17-dehydrogenase / 3alpha(17beta)-hydroxysteroid dehydrogenase (NAD+) / 3-oxoacyl-[acyl-carrier protein] reductase alpha subunit: HSD17B8 (136128910). Alternatively: Testosterone + NADP+ <=> Androstenedione + NADPH + H+ (R01838, EC 1.1.1.51, 1.1.1.64). Catalysed by aldo-keto reductase family 1 member C3: 136118038, 136119112; testosterone 17beta-dehydrogenase (NADP+): HSD17B3.
Step 5: Testosterone => Dihydrotestosterone. Dihydrotestosterone + NADP+ <=> Testosterone + NADPH + H+ (R02497, EC 1.3.1.22). Catalysed by 3-oxo-5-alpha-steroid 4-dehydrogenase 1: SRD5A1; 3-oxo-5-alpha-steroid 4-dehydrogenase 2: SRD5A2 (136134047); 3-oxo-5-alpha-steroid 4-dehydrogenase 3 / polyprenol reductase: SRD5A3 (136123872).

Reaction sequence 5:
Step 1: Progesterone => 17alpha-Hydroxyprogesterone. Progesterone + [Reduced NADPH---hemoprotein reductase] + Oxygen <=> 17alpha-Hydroxyprogesterone + [Oxidized NADPH---hemoprotein reductase] + H2O (R02211, EC 1.14.14.19). Catalysed by steroid 17alpha-monooxygenase / 17alpha-hydroxyprogesterone deacetylase: CYP17A1.
Step 2: 17alpha-Hydroxyprogesterone => 11-Deoxycortisol. 17alpha-Hydroxyprogesterone + [Reduced NADPH---hemoprotein reductase] + Oxygen <=> 11-Deoxycortisol + [Oxidized NADPH---hemoprotein reductase] + H2O (R03326, EC 1.14.14.16). Catalysed by steroid 21-monooxygenase: CYP21A2 (136128781).
Step 3: 11-Deoxycortisol => Cortisol. 11-Deoxycortisol + 2 Reduced ferredoxin + Oxygen + 2 H+ <=> Cortisol + 2 Oxidized ferredoxin + H2O (R02843, EC 1.14.15.4). Catalysed by steroid 11beta-monooxygenase: 136136821.
Step 4: Cortisol => Cortisone. Cortisol + NAD+ <=> Cortisone + NADH + H+ (R02834, EC 1.1.1.-). Catalysed by corticosteroid 11-beta-dehydrogenase isozyme 2: HSD11B2 (136140504). Alternatively: Cortisol + NADP+ <=> Cortisone + NADPH + H+ (R02836, EC 1.1.1.146). Catalysed by corticosteroid 11-beta-dehydrogenase isozyme 1: HSD11B1L (136120813), HSD11B1 (136127644).

Reaction sequence 6 (genes listed for only part of it):
Step 1: Progesterone => 11-Deoxycorticosterone. Progesterone + [Reduced NADPH---hemoprotein reductase] + Oxygen <=> 11-Deoxycorticosterone + [Oxidized NADPH---hemoprotein reductase] + H2O (R02213, EC 1.14.14.16). Catalysed by steroid 21-monooxygenase: CYP21A2.
Step 2: 11-Deoxycorticosterone => Corticosterone. 11-Deoxycorticosterone + 2 Reduced ferredoxin + Oxygen + 2 H+ <=> Corticosterone + 2 Oxidized ferredoxin + H2O (R03851, EC 1.14.15.4). Catalysed by steroid 11beta-monooxygenase: 136136821.
Step 3: Corticosterone => 18-Hydroxycorticosterone. Reaction R03262. No gene is listed for this step.
Step 4: 18-Hydroxycorticosterone => Aldosterone. Reaction R03263. No gene is listed for this step.

Further reactions:
- Pregnenolone => 21-Hydroxypregnenolone. Pregnenolone + [Reduced NADPH---hemoprotein reductase] + Oxygen <=> 21-Hydroxypregnenolone + [Oxidized NADPH---hemoprotein reductase] + H2O (R03784, EC 1.14.14.16). Catalysed by steroid 21-monooxygenase: CYP21A2.
- 21-Hydroxypregnenolone => 11-Deoxycorticosterone. 21-Hydroxypregnenolone + NAD+ <=> 11-Deoxycorticosterone + NADH + H+ (R04163, EC 1.1.1.145, 5.3.3.1). Catalysed by 3beta-hydroxy-Delta5-steroid dehydrogenase / steroid Delta-isomerase: 136125408.
- 11-Deoxycorticosterone => 5alpha-Dihydrodeoxycorticosterone. 11-Deoxycorticosterone + NADPH + H+ <=> 5alpha-Dihydrodeoxycorticosterone + NADP+ (R08954, EC 1.3.1.22). Catalysed by 3-oxo-5-alpha-steroid 4-dehydrogenase 1: SRD5A1; 3-oxo-5-alpha-steroid 4-dehydrogenase 2: SRD5A2; 3-oxo-5-alpha-steroid 4-dehydrogenase 3 / polyprenol reductase: SRD5A3.
- 5alpha-Dihydrodeoxycorticosterone => Allotetrahydrodeoxycorticosterone. 5alpha-Dihydrodeoxycorticosterone + NADPH + H+ <=> Allotetrahydrodeoxycorticosterone + NADP+ (R08955, EC 1.1.1.213). Catalysed by aldo-keto reductase family 1 member C3: 136118038, 136119112.
- Pregnenolone => 3beta-Hydroxypregn-5-en-20-one sulfate. Pregnenolone + Sulfate <=> 3beta-Hydroxypregn-5-en-20-one sulfate + H2O (R08942, EC 3.1.6.2). Catalysed by steryl-sulfatase: STS (136141991).
- Pregnenolone => 7alpha-Hydroxypregnenolone. Pregnenolone + NADPH + H+ + Oxygen <=> 7alpha-Hydroxypregnenolone + NADP+ + H2O (R08943, EC 1.14.14.29). Catalysed by 25/26-hydroxycholesterol 7alpha-hydroxylase: CYP7B1 (136137129).
- Pregnenolone => 3beta-Hydroxypregn-5-en-20-one sulfate. Pregnenolone + 3'-Phosphoadenylyl sulfate <=> 3beta-Hydroxypregn-5-en-20-one sulfate + Adenosine 3',5'-bisphosphate (R08978, EC 2.8.2.2). Catalysed by alcohol sulfotransferase: SULT2B1 (136140855).
- 17alpha-Hydroxypregnenolone => 17alpha,21-Dihydroxypregnenolone. 17alpha-Hydroxypregnenolone + [Reduced NADPH---hemoprotein reductase] + Oxygen <=> 17alpha,21-Dihydroxypregnenolone + [Oxidized NADPH---hemoprotein reductase] + H2O (R04675, EC 1.14.14.16). Catalysed by steroid 21-monooxygenase: CYP21A2.
- 17alpha,21-Dihydroxypregnenolone => 11-Deoxycortisol. 11-Deoxycortisol + H+ + NADH <=> 17alpha,21-Dihydroxypregnenolone + NAD+ (R04849, EC 1.1.1.145, 5.3.3.1). Catalysed by 3beta-hydroxy-Delta5-steroid dehydrogenase / steroid Delta-isomerase: 136125408.
- 17alpha,21-Dihydroxypregnenolone => 11beta,17alpha,21-Trihydroxypregnenolone. 17alpha,21-Dihydroxypregnenolone + 2 Reduced ferredoxin + Oxygen + 2 H+ <=> 11beta,17alpha,21-Trihydroxypregnenolone + 2 Oxidized ferredoxin + H2O (R04850, EC 1.14.15.4). Catalysed by steroid 11beta-monooxygenase: 136136821.
- 11beta,17alpha,21-Trihydroxypregnenolone => Cortisol. Cortisol + H+ + NADH <=> 11beta,17alpha,21-Trihydroxypregnenolone + NAD+ (R02840, EC 1.1.1.145, 5.3.3.1). Catalysed by 3beta-hydroxy-Delta5-steroid dehydrogenase / steroid Delta-isomerase: 136125408.
- Cortisol => Dihydrocortisol. Dihydrocortisol + NADP+ <=> Cortisol + NADPH + H+ (R02841, EC 1.3.1.3). Catalysed by 3-oxo-5-beta-steroid 4-dehydrogenase: AKR1D1 (136128342).
- 11beta-Hydroxyandrost-4-ene-3,17-dione => Adrenosterone. 11beta-Hydroxyandrost-4-ene-3,17-dione + NADP+ <=> Adrenosterone + NADPH + H+ (R04758, EC 1.1.1.146). Catalysed by corticosteroid 11-beta-dehydrogenase isozyme 1: HSD11B1L, HSD11B1.
- 11beta-Hydroxyandrost-4-ene-3,17-dione => 11beta,17beta-Dihydroxy-4-androsten-3-one. 11beta,17beta-Dihydroxy-4-androsten-3-one + NAD+ <=> 11beta-Hydroxyandrost-4-ene-3,17-dione + NADH + H+ (R08945, EC 1.1.1.62). Catalysed by 17beta-estradiol 17-dehydrogenase: HSD17B1 (136138375); 17beta-estradiol 17-dehydrogenase / very-long-chain 3-oxoacyl-CoA reductase: HSD17B12 (136127235); 17beta-estradiol 17-dehydrogenase / 3alpha(17beta)-hydroxysteroid dehydrogenase (NAD+): HSD17B2; 17beta-estradiol 17-dehydrogenase / all-trans-retinol dehydrogenase (NAD+) / 3alpha(17beta)-hydroxysteroid dehydrogenase (NAD+): 136130612; 17beta-estradiol 17-dehydrogenase / 3alpha(17beta)-hydroxysteroid dehydrogenase (NAD+) / 3-oxoacyl-[acyl-carrier protein] reductase alpha subunit: HSD17B8; 17beta-estradiol 17-dehydrogenase / 3beta-hydroxysteroid 3-dehydrogenase: HSD17B7 (136126321).
- 11beta-Hydroxyandrost-4-ene-3,17-dione => 11beta,17beta-Dihydroxy-4-androsten-3-one. 11beta,17beta-Dihydroxy-4-androsten-3-one + NADP+ <=> 11beta-Hydroxyandrost-4-ene-3,17-dione + NADPH + H+ (R08980, EC 1.1.1.62). Catalysed by 17beta-estradiol 17-dehydrogenase: HSD17B1; 17beta-estradiol 17-dehydrogenase / very-long-chain 3-oxoacyl-CoA reductase: HSD17B12; 17beta-estradiol 17-dehydrogenase / 3alpha(17beta)-hydroxysteroid dehydrogenase (NAD+): HSD17B2; 17beta-estradiol 17-dehydrogenase / all-trans-retinol dehydrogenase (NAD+) / 3alpha(17beta)-hydroxysteroid dehydrogenase (NAD+): 136130612; 17beta-estradiol 17-dehydrogenase / 3alpha(17beta)-hydroxysteroid dehydrogenase (NAD+) / 3-oxoacyl-[acyl-carrier protein] reductase alpha subunit: HSD17B8; 17beta-estradiol 17-dehydrogenase / 3beta-hydroxysteroid 3-dehydrogenase: HSD17B7.
- 17alpha-Hydroxyprogesterone => 21-Deoxycortisol. 17alpha-Hydroxyprogesterone + 2 Reduced ferredoxin + Oxygen + 2 H+ <=> 21-Deoxycortisol + 2 Oxidized ferredoxin + H2O (R03329, EC 1.14.15.4). Catalysed by steroid 11beta-monooxygenase: 136136821.
- 21-Deoxycortisol => Cortisol. 21-Deoxycortisol + [Reduced NADPH---hemoprotein reductase] + Oxygen <=> Cortisol + [Oxidized NADPH---hemoprotein reductase] + H2O (R02838, EC 1.14.14.16). Catalysed by steroid 21-monooxygenase: CYP21A2.
- 21-Deoxycortisol => 11beta-Hydroxyandrost-4-ene-3,17-dione. 21-Deoxycortisol + [Reduced NADPH---hemoprotein reductase] + Oxygen <=> 11beta-Hydroxyandrost-4-ene-3,17-dione + Acetate + [Oxidized NADPH---hemoprotein reductase] + H2O (R13460, EC 1.14.14.32). Catalysed by steroid 17alpha-monooxygenase / 17alpha-hydroxyprogesterone deacetylase: CYP17A1.
- 17alpha-Hydroxyprogesterone => Androstenedione. 17alpha-Hydroxyprogesterone + [Reduced NADPH---hemoprotein reductase] + Oxygen <=> Androstenedione + Acetate + [Oxidized NADPH---hemoprotein reductase] + H2O (R08518, EC 1.14.14.32). Catalysed by steroid 17alpha-monooxygenase / 17alpha-hydroxyprogesterone deacetylase: CYP17A1.
- Androstenedione => 5beta-Androstane-3,17-dione. 5beta-Androstane-3,17-dione + NADP+ <=> H+ + NADPH + Androstenedione (R01835, EC 1.3.1.3). Catalysed by 3-oxo-5-beta-steroid 4-dehydrogenase: AKR1D1.
- Etiocholanolone => Etiocholan-3alpha-ol-17-one 3-glucuronide. Etiocholanolone + UDP-glucuronate <=> Etiocholan-3alpha-ol-17-one 3-glucuronide + UDP (R04352, EC 2.4.1.17). Catalysed by glucuronosyltransferase: 136123163, 136123166, 136123406, 136125829.
- Androstenedione => 11beta-Hydroxyandrost-4-ene-3,17-dione. 2 Reduced adrenal ferredoxin + Androstenedione + Oxygen + 2 H+ <=> 11beta-Hydroxyandrost-4-ene-3,17-dione + 2 Oxidized adrenal ferredoxin + H2O (R02725, EC 1.14.15.4). Catalysed by steroid 11beta-monooxygenase: 136136821.
- Androstenedione => 5alpha-Androstane-3,17-dione. 5alpha-Androstane-3,17-dione + NADP+ <=> Androstenedione + NADPH + H+ (R10242, EC 1.3.1.22). Catalysed by 3-oxo-5-alpha-steroid 4-dehydrogenase 1: SRD5A1; 3-oxo-5-alpha-steroid 4-dehydrogenase 2: SRD5A2; 3-oxo-5-alpha-steroid 4-dehydrogenase 3 / polyprenol reductase: SRD5A3.
- 5alpha-Androstane-3,17-dione => Androsterone. Androsterone + NAD+ <=> 5alpha-Androstane-3,17-dione + NADH + H+ (R02476, EC 1.1.1.239, 1.1.1.-). Catalysed by 17beta-estradiol 17-dehydrogenase / all-trans-retinol dehydrogenase (NAD+) / 3alpha(17beta)-hydroxysteroid dehydrogenase (NAD+): 136130612; 11-cis-retinol dehydrogenase / 3alpha-hydroxysteroid dehydrogenase: RDH5; retinol dehydrogenase / 3alpha-hydroxysteroid dehydrogenase: DHRS9.
- Androsterone => Androsterone glucuronide. Androsterone + UDP-glucuronate <=> Androsterone glucuronide + UDP (R02478, EC 2.4.1.17). Catalysed by glucuronosyltransferase: 136123163, 136123166, 136123406, 136125829.
- 5alpha-Androstane-3,17-dione => Dihydrotestosterone. 5alpha-Androstane-3,17-dione + NADPH + H+ <=> Dihydrotestosterone + NADP+ (R13220, EC 1.1.1.51, 1.1.1.64). Catalysed by aldo-keto reductase family 1 member C3: 136118038, 136119112; testosterone 17beta-dehydrogenase (NADP+): HSD17B3.
- 5alpha-Androstane-3,17-dione => Dihydrotestosterone. 5alpha-Androstane-3,17-dione + NADH + H+ <=> Dihydrotestosterone + NAD+ (R13221, EC 1.1.1.51). Catalysed by aldo-keto reductase family 1 member C3: 136118038, 136119112.
- Cholesterol => Cholesterol sulfate. Cholesterol + Sulfate <=> Cholesterol sulfate + H2O (R08941, EC 3.1.6.2). Catalysed by steryl-sulfatase: STS.
- Cholesterol => Cholesterol sulfate. Cholesterol + 3'-Phosphoadenylyl sulfate <=> Cholesterol sulfate + Adenosine 3',5'-bisphosphate (R08977, EC 2.8.2.2). Catalysed by alcohol sulfotransferase: SULT2B1.
- 20alpha-Hydroxycholesterol => 17alpha,20alpha-Dihydroxycholesterol. 20alpha-Hydroxycholesterol + [Reduced NADPH---hemoprotein reductase] + Oxygen <=> 17alpha,20alpha-Dihydroxycholesterol + [Oxidized NADPH---hemoprotein reductase] + H2O (R04853, EC 1.14.14.19). Catalysed by steroid 17alpha-monooxygenase / 17alpha-hydroxyprogesterone deacetylase: CYP17A1.
- 17alpha,20alpha-Dihydroxycholesterol => 4-Methylpentanal + 17alpha-Hydroxypregnenolone. 17alpha,20alpha-Dihydroxycholesterol + 2 Oxygen + 4 H+ + 4 Reduced adrenal ferredoxin <=> 17alpha-Hydroxypregnenolone + 4-Methylpentanal + 3 H2O + 4 Oxidized adrenal ferredoxin (R04676, EC 1.14.15.6). Catalysed by cholesterol monooxygenase (side-chain-cleaving): CYP11A1.
- Progesterone => 5alpha-Pregnane-3,20-dione. 5alpha-Pregnane-3,20-dione + NADP+ <=> Progesterone + NADPH + H+ (R02208, EC 1.3.1.22). Catalysed by 3-oxo-5-alpha-steroid 4-dehydrogenase 1: SRD5A1; 3-oxo-5-alpha-steroid 4-dehydrogenase 2: SRD5A2; 3-oxo-5-alpha-steroid 4-dehydrogenase 3 / polyprenol reductase: SRD5A3.
- 5alpha-Pregnane-3,20-dione => Allopregnanolone. 5alpha-Pregnane-3,20-dione + NADPH + H+ <=> Allopregnanolone + NADP+ (R08957, EC 1.1.1.213). Catalysed by aldo-keto reductase family 1 member C3: 136118038, 136119112.
- Allopregnanolone => 5alpha-Pregnane-3alpha,17alpha-diol-20-one. Allopregnanolone + [Reduced NADPH---hemoprotein reductase] + Oxygen <=> 5alpha-Pregnane-3alpha,17alpha-diol-20-one + [Oxidized NADPH---hemoprotein reductase] + H2O (R13213, EC 1.14.14.19). Catalysed by steroid 17alpha-monooxygenase / 17alpha-hydroxyprogesterone deacetylase: CYP17A1.
- 5alpha-Pregnan-20alpha-ol-3-one => 5alpha-Pregnane-3alpha,20alpha-diol. 5alpha-Pregnan-20alpha-ol-3-one + NADPH + H+ <=> 5alpha-Pregnane-3alpha,20alpha-diol + NADP+ (R08960, EC 1.1.1.213). Catalysed by aldo-keto reductase family 1 member C3: 136118038, 136119112.
- 5alpha-Pregnane-3,20-dione => 5alpha-Pregnan-17alpha-ol-3,20-dione. 5alpha-Pregnane-3,20-dione + [Reduced NADPH---hemoprotein reductase] + Oxygen <=> 5alpha-Pregnan-17alpha-ol-3,20-dione + [Oxidized NADPH---hemoprotein reductase] + H2O (R13212, EC 1.14.14.19). Catalysed by steroid 17alpha-monooxygenase / 17alpha-hydroxyprogesterone deacetylase: CYP17A1.
- Progesterone <=> 5beta-Pregnane-3,20-dione. 5beta-Pregnane-3,20-dione + Acceptor <=> Progesterone + Reduced acceptor (R02215, EC 1.3.99.6). Catalysed by 3-oxo-5-beta-steroid 4-dehydrogenase: AKR1D1.
- Progesterone => 11beta-Hydroxyprogesterone. Progesterone + 2 Reduced ferredoxin + Oxygen + 2 H+ <=> 11beta-Hydroxyprogesterone + 2 Oxidized ferredoxin + H2O (R02218, EC 1.14.15.4). Catalysed by steroid 11beta-monooxygenase: 136136821.
- 11beta-Hydroxyprogesterone => Corticosterone. 11beta-Hydroxyprogesterone + [Reduced NADPH---hemoprotein reductase] + Oxygen <=> Corticosterone + [Oxidized NADPH---hemoprotein reductase] + H2O (R03849, EC 1.14.14.16). Catalysed by steroid 21-monooxygenase: CYP21A2.
- Corticosterone => 11-Dehydrocorticosterone. Corticosterone + NAD+ <=> 11-Dehydrocorticosterone + NADH + H+ (R03847, EC 1.1.1.-). Catalysed by corticosteroid 11-beta-dehydrogenase isozyme 2: HSD11B2.
- Corticosterone => 11-Dehydrocorticosterone. Corticosterone + NADP+ <=> 11-Dehydrocorticosterone + NADPH + H+ (R03848, EC 1.1.1.146). Catalysed by corticosteroid 11-beta-dehydrogenase isozyme 1: HSD11B1L, HSD11B1.
- 11beta-Hydroxyprogesterone => 21-Deoxycortisol. 21-Deoxycortisol + [Oxidized NADPH---hemoprotein reductase] + H2O <=> 11beta-Hydroxyprogesterone + [Reduced NADPH---hemoprotein reductase] + Oxygen (R04852, EC 1.14.14.19). Catalysed by steroid 17alpha-monooxygenase / 17alpha-hydroxyprogesterone deacetylase: CYP17A1.
- Progesterone => 5beta-Pregnane-3,20-dione. Progesterone + NADPH + H+ <=> 5beta-Pregnane-3,20-dione + NADP+ (R02219, EC 1.3.1.3). Catalysed by 3-oxo-5-beta-steroid 4-dehydrogenase: AKR1D1.
- Dehydroepiandrosterone => Dehydroepiandrosterone sulfate. 3'-Phosphoadenylyl sulfate + Dehydroepiandrosterone <=> Adenosine 3',5'-bisphosphate + Dehydroepiandrosterone sulfate (R03405, EC 2.8.2.2). Catalysed by alcohol sulfotransferase: SULT2B1.
- Dehydroepiandrosterone sulfate => Dehydroepiandrosterone. Dehydroepiandrosterone sulfate + H2O <=> Dehydroepiandrosterone + Sulfate (R03404, EC 3.1.6.2). Catalysed by steryl-sulfatase: STS.
- Dehydroepiandrosterone => Androstenediol. Androstenediol + NAD+ <=> Dehydroepiandrosterone + NADH + H+ (R03406, EC 1.1.1.51). Catalysed by aldo-keto reductase family 1 member C3: 136118038, 136119112.
- Androstenediol => Testosterone. Testosterone + H+ + NADH <=> Androstenediol + NAD+ (R02499, EC 1.1.1.145, 5.3.3.1). Catalysed by 3beta-hydroxy-Delta5-steroid dehydrogenase / steroid Delta-isomerase: 136125408.
- Testosterone => 5beta-Dihydrotestosterone. 5beta-Dihydrotestosterone + NADP+ <=> Testosterone + NADPH + H+ (R02498, EC 1.3.1.3). Catalysed by 3-oxo-5-beta-steroid 4-dehydrogenase: AKR1D1.
- Testosterone => 19-Hydroxytestosterone. Testosterone + [Reduced NADPH---hemoprotein reductase] + Oxygen <=> 19-Hydroxytestosterone + [Oxidized NADPH---hemoprotein reductase] + H2O (R02501, EC 1.14.14.14). Catalysed by aromatase: 136118688, 136119371.
- 19-Hydroxytestosterone => 19-Oxotestosterone. 19-Hydroxytestosterone + [Reduced NADPH---hemoprotein reductase] + Oxygen <=> 19-Oxotestosterone + [Oxidized NADPH---hemoprotein reductase] + 2 H2O (R04761, EC 1.14.14.14). Catalysed by aromatase: 136118688, 136119371.
- 19-Oxotestosterone => Estradiol-17beta. 19-Oxotestosterone + Oxygen + [Reduced NADPH---hemoprotein reductase] <=> Estradiol-17beta + Formate + [Oxidized NADPH---hemoprotein reductase] + H2O (R03087, EC 1.14.14.14). Catalysed by aromatase: 136118688, 136119371.
- Estradiol-17beta <=> Estrone. Estradiol-17beta + NAD+ <=> Estrone + NADH + H+ (R02352, EC 1.1.1.51, 1.1.1.62). Catalysed by 17beta-estradiol 17-dehydrogenase: HSD17B1; aldo-keto reductase family 1 member C3: 136118038, 136119112; 17beta-estradiol 17-dehydrogenase / very-long-chain 3-oxoacyl-CoA reductase: HSD17B12; 17beta-estradiol 17-dehydrogenase / 3alpha(17beta)-hydroxysteroid dehydrogenase (NAD+): HSD17B2; 17beta-estradiol 17-dehydrogenase / all-trans-retinol dehydrogenase (NAD+) / 3alpha(17beta)-hydroxysteroid dehydrogenase (NAD+): 136130612; 17beta-estradiol 17-dehydrogenase / 3alpha(17beta)-hydroxysteroid dehydrogenase (NAD+) / 3-oxoacyl-[acyl-carrier protein] reductase alpha subunit: HSD17B8; 17beta-estradiol 17-dehydrogenase / 3beta-hydroxysteroid 3-dehydrogenase: HSD17B7.
- Estrone => 2-Hydroxyestrone. Estrone + H+ + Oxygen + NADH <=> 2-Hydroxyestrone + NAD+ + H2O (R02354, EC 1.14.14.1). Catalysed by cytochrome P450 family 1 subfamily A1: CYP1A1 (136142281).
- 2-Hydroxyestrone => 2-Methoxyestrone. 2-Hydroxyestrone + S-Adenosyl-L-methionine <=> 2-Methoxyestrone + S-Adenosyl-L-homocysteine (R04762, EC 2.1.1.6). Catalysed by catechol O-methyltransferase: 136127174, COMT (136132940).
- 2-Methoxyestrone => 2-Methoxyestrone 3-glucuronide. 2-Methoxyestrone + UDP-glucuronate <=> 2-Methoxyestrone 3-glucuronide + UDP (R04353, EC 2.4.1.17). Catalysed by glucuronosyltransferase: 136123163, 136123166, 136123406, 136125829.
- Estrone => 2-Hydroxyestrone. Estrone + H+ + Oxygen + NADPH <=> 2-Hydroxyestrone + NADP+ + H2O (R02355, EC 1.14.14.1). Catalysed by cytochrome P450 family 1 subfamily A1: CYP1A1.
- Estrone => 16alpha-Hydroxyestrone. Estrone + H+ + Oxygen + NADPH <=> 16alpha-Hydroxyestrone + NADP+ + H2O (R02356, EC 1.14.14.1). Catalysed by cytochrome P450 family 3 subfamily A: 136135040.
- Estrone => Estrone glucuronide. Estrone + UDP-glucuronate <=> Estrone glucuronide + UDP (R02358, EC 2.4.1.17). Catalysed by glucuronosyltransferase: 136123163, 136123166, 136123406, 136125829.
- Estradiol-17beta <=> Estrone. Estradiol-17beta + NADP+ <=> Estrone + NADPH + H+ (R02353, EC 1.1.1.51, 1.1.1.62). Catalysed by 17beta-estradiol 17-dehydrogenase: HSD17B1; aldo-keto reductase family 1 member C3: 136118038, 136119112; 17beta-estradiol 17-dehydrogenase / very-long-chain 3-oxoacyl-CoA reductase: HSD17B12; 17beta-estradiol 17-dehydrogenase / 3alpha(17beta)-hydroxysteroid dehydrogenase (NAD+): HSD17B2; 17beta-estradiol 17-dehydrogenase / all-trans-retinol dehydrogenase (NAD+) / 3alpha(17beta)-hydroxysteroid dehydrogenase (NAD+): 136130612; 17beta-estradiol 17-dehydrogenase / 3alpha(17beta)-hydroxysteroid dehydrogenase (NAD+) / 3-oxoacyl-[acyl-carrier protein] reductase alpha subunit: HSD17B8; 17beta-estradiol 17-dehydrogenase / 3beta-hydroxysteroid 3-dehydrogenase: HSD17B7.
- Estradiol-17beta => 2-Hydroxyestradiol. Estradiol-17beta + H+ + Oxygen + NADH <=> 2-Hydroxyestradiol + NAD+ + H2O (R03088, EC 1.14.14.1). Catalysed by cytochrome P450 family 1 subfamily B1: CYP1B1 (136133942).
- 2-Hydroxyestradiol => 2-Methoxy-17beta-estradiol. 2-Hydroxyestradiol + S-Adenosyl-L-methionine <=> 2-Methoxy-17beta-estradiol + S-Adenosyl-L-homocysteine (R04764, EC 2.1.1.6). Catalysed by catechol O-methyltransferase: 136127174, COMT.
- 2-Methoxy-17beta-estradiol => 2-Methoxy-estradiol-17beta 3-glucuronide. 2-Methoxy-17beta-estradiol + UDP-glucuronate <=> 2-Methoxy-estradiol-17beta 3-glucuronide + UDP (R04354, EC 2.4.1.17). Catalysed by glucuronosyltransferase: 136123163, 136123166, 136123406, 136125829.
- Estradiol-17beta => Estriol. Estradiol-17beta + H+ + Oxygen + NADPH <=> Estriol + NADP+ + H2O (R03089, EC 1.14.14.1). Catalysed by cytochrome P450 family 1 subfamily A1: CYP1A1.
- Estriol <=> 16alpha-Hydroxyestrone. Estriol + NAD+ <=> 16alpha-Hydroxyestrone + NADH + H+ (R04681, EC 1.1.1.62). Catalysed by 17beta-estradiol 17-dehydrogenase: HSD17B1; 17beta-estradiol 17-dehydrogenase / very-long-chain 3-oxoacyl-CoA reductase: HSD17B12; 17beta-estradiol 17-dehydrogenase / 3alpha(17beta)-hydroxysteroid dehydrogenase (NAD+): HSD17B2; 17beta-estradiol 17-dehydrogenase / all-trans-retinol dehydrogenase (NAD+) / 3alpha(17beta)-hydroxysteroid dehydrogenase (NAD+): 136130612; 17beta-estradiol 17-dehydrogenase / 3alpha(17beta)-hydroxysteroid dehydrogenase (NAD+) / 3-oxoacyl-[acyl-carrier protein] reductase alpha subunit: HSD17B8; 17beta-estradiol 17-dehydrogenase / 3beta-hydroxysteroid 3-dehydrogenase: HSD17B7.
- Estriol <=> 16alpha-Hydroxyestrone. Estriol + NADP+ <=> 16alpha-Hydroxyestrone + NADPH + H+ (R04682, EC 1.1.1.62). Catalysed by 17beta-estradiol 17-dehydrogenase: HSD17B1; 17beta-estradiol 17-dehydrogenase / very-long-chain 3-oxoacyl-CoA reductase: HSD17B12; 17beta-estradiol 17-dehydrogenase / 3alpha(17beta)-hydroxysteroid dehydrogenase (NAD+): HSD17B2; 17beta-estradiol 17-dehydrogenase / all-trans-retinol dehydrogenase (NAD+) / 3alpha(17beta)-hydroxysteroid dehydrogenase (NAD+): 136130612; 17beta-estradiol 17-dehydrogenase / 3alpha(17beta)-hydroxysteroid dehydrogenase (NAD+) / 3-oxoacyl-[acyl-carrier protein] reductase alpha subunit: HSD17B8; 17beta-estradiol 17-dehydrogenase / 3beta-hydroxysteroid 3-dehydrogenase: HSD17B7.
- Estriol => 16-Glucuronide-estriol. UDP-glucuronate + Estriol <=> UDP + 16-Glucuronide-estriol (R04683, EC 2.4.1.17). Catalysed by glucuronosyltransferase: 136123163, 136123166, 136123406, 136125829.
- Estradiol-17beta => 2-Hydroxyestradiol. Estradiol-17beta + H+ + Oxygen + NADPH <=> 2-Hydroxyestradiol + NADP+ + H2O (R03090, EC 1.14.14.1). Catalysed by cytochrome P450 family 1 subfamily B1: CYP1B1.
- Estradiol-17beta => Estradiol-17beta 3-glucuronide. Estradiol-17beta + UDP-glucuronate <=> Estradiol-17beta 3-glucuronide + UDP (R03091, EC 2.4.1.17). Catalysed by glucuronosyltransferase: 136123163, 136123166, 136123406, 136125829.
- Testosterone => Testosterone glucuronide. Testosterone + UDP-glucuronate <=> Testosterone glucuronide + UDP (R02502, EC 2.4.1.17). Catalysed by glucuronosyltransferase: 136123163, 136123166, 136123406, 136125829.
- Dehydroepiandrosterone => Androstenediol. Androstenediol + NADP+ <=> Dehydroepiandrosterone + NADPH + H+ (R03407, EC 1.1.1.51). Catalysed by aldo-keto reductase family 1 member C3: 136118038, 136119112.
- Dehydroepiandrosterone <=> 16alpha-Hydroxydehydroepiandrosterone. Dehydroepiandrosterone + H+ + Oxygen + NADPH <=> 16alpha-Hydroxydehydroepiandrosterone + NADP+ + H2O (R03408, EC 1.14.14.1, 1.14.14.-). Catalysed by cytochrome P450 family 1 subfamily A1: CYP1A1; cytochrome P450 family 1 subfamily A2: 136117874; cytochrome P450 family 2 subfamily C: 136136240; cytochrome P450 family 2 subfamily D: CYP2D6 (136130761); cytochrome P450 family 2 subfamily E1: CYP2E1 (136136360); cytochrome P450 family 3 subfamily A: 136135040.
- 16alpha-Hydroxydehydroepiandrosterone => 16alpha-Hydroxyandrost-4-ene-3,17-dione. 16alpha-Hydroxyandrost-4-ene-3,17-dione + H+ + NADH <=> 16alpha-Hydroxydehydroepiandrosterone + NAD+ (R04678, EC 1.1.1.145, 5.3.3.1). Catalysed by 3beta-hydroxy-Delta5-steroid dehydrogenase / steroid Delta-isomerase: 136125408.
- Dehydroepiandrosterone => 7alpha-Hydroxydehydroepiandrosterone. Dehydroepiandrosterone + Oxygen + [Reduced NADPH---hemoprotein reductase] <=> 7alpha-Hydroxydehydroepiandrosterone + [Oxidized NADPH---hemoprotein reductase] + H2O (R08961, EC 1.14.14.23). Catalysed by cholesterol 7alpha-monooxygenase: CYP7A1 (136137116).
- Aldosterone => 11beta,21-Dihydroxy-3,20-oxo-5beta-pregnan-18-al. 11beta,21-Dihydroxy-3,20-oxo-5beta-pregnan-18-al + NADP+ <=> Aldosterone + NADPH + H+ (R03713, EC 1.3.1.3). Catalysed by 3-oxo-5-beta-steroid 4-dehydrogenase: AKR1D1.
- Cortisone => 17alpha,21-Dihydroxy-5beta-pregnane-3,11,20-trione. 17alpha,21-Dihydroxy-5beta-pregnane-3,11,20-trione + NADP+ <=> Cortisone + NADPH + H+ (R02893, EC 1.3.1.3). Catalysed by 3-oxo-5-beta-steroid 4-dehydrogenase: AKR1D1.
- Estrone 3-sulfate => Estrone. 3'-Phosphoadenylyl sulfate + Estrone <=> Adenosine 3',5'-bisphosphate + Estrone 3-sulfate (R02350, EC 2.8.2.4). Catalysed by estrone sulfotransferase: SULT1E1 (136123465).
- Tetrahydrocorticosterone => 3alpha,21-Dihydroxy-5beta-pregnane-11,20-dione. Tetrahydrocorticosterone + NADP+ <=> 3alpha,21-Dihydroxy-5beta-pregnane-11,20-dione + NADPH + H+ (R04840, EC 1.1.1.146). Catalysed by corticosteroid 11-beta-dehydrogenase isozyme 1: HSD11B1L, HSD11B1.

Other genes on the map:
- DHRS11 (136138294): dehydrogenase/reductase SDR family member 11 [K22970; EC 1.1.1.62, 1.1.1.270]

Compounds on the reference map, across all species:
Cholesterol; Androstenedione; Progesterone; Estrone; Androsterone; Testosterone; 5alpha-Androstane-3,17-dione; Cortisol; Cortisone; Estradiol-17beta; 18-Hydroxycorticosterone; 17alpha-Hydroxyprogesterone; Dehydroepiandrosterone; Aldosterone; Pregnenolone; Corticosterone; 4-Methylpentanal; Estradiol-17alpha; Estrone 3-sulfate; 11-Deoxycorticosterone; 5alpha-Pregnane-3,20-dione; 5beta-Androstane-3,17-dione; Androstan-3alpha,17beta-diol; Dihydrotestosterone; 6beta-Hydroxy-17beta-estradiol; 20alpha-Hydroxy-4-pregnen-3-one; Androstenediol; Etiocholanolone; 17alpha,20alpha-Dihydroxypregn-4-en-3-one; Dehydroepiandrosterone sulfate; Testololactone; 17alpha-Hydroxypregnenolone; 16alpha-Hydroxydehydroepiandrosterone; 16alpha-Hydroxyandrost-4-ene-3,17-dione; Estriol; 11beta-Hydroxyandrost-4-ene-3,17-dione; Adrenosterone; 19-Hydroxyandrost-4-ene-3,17-dione; 7alpha-Hydroxytestosterone; 5beta-Dihydrotestosterone; 19-Hydroxytestosterone; 19-Oxotestosterone; 7alpha-Hydroxyandrost-4-ene-3,17-dione; 19-Oxoandrost-4-ene-3,17-dione; 2-Hydroxyestrone; 2-Methoxyestrone; 16alpha-Hydroxyestrone; 2-Hydroxyestradiol; 2-Methoxy-17beta-estradiol; 17alpha,21-Dihydroxy-5beta-pregnane-3,11,20-trione; Tetrahydrocortisone; Dihydrocortisol; Urocortisol; 11beta,21-Dihydroxy-3,20-oxo-5beta-pregnan-18-al; 3alpha,11beta,21-Trihydroxy-20-oxo-5beta-pregnan-18-al; 11beta,21-Dihydroxy-5beta-pregnane-3,20-dione; Tetrahydrocorticosterone; 21-Hydroxy-5beta-pregnane-3,11,20-trione; 3alpha,21-Dihydroxy-5beta-pregnane-11,20-dione; 5beta-Pregnane-3,20-dione; Pregnanolone; Cortolone; Cortol; 3alpha,20alpha,21-Trihydroxy-5beta-pregnan-11-one; Pregnanediol; 21-Hydroxypregnenolone; 17alpha,21-Dihydroxypregnenolone; 11-Deoxycortisol; 11beta,17alpha,21-Trihydroxypregnenolone; 11-Dehydrocorticosterone; 21-Deoxycortisol; 11beta-Hydroxyprogesterone; 17alpha,20alpha-Dihydroxycholesterol; 20alpha-Hydroxycholesterol; 20alpha,22beta-Dihydroxycholesterol; 22(R)-Hydroxycholesterol; Estradiol-17beta 3-glucuronide; 16-Glucuronide-estriol; Estradiol-17beta 3-sulfate; 2-Methoxyestrone 3-sulfate; 2-Methoxyestradiol-17beta 3-sulfate; 2-Methoxy-estradiol-17beta 3-glucuronide; 2-Methoxyestrone 3-glucuronide; Estrone glucuronide; Testosterone glucuronide; Androsterone glucuronide; Etiocholan-3alpha-ol-17-one 3-glucuronide; Allopregnanolone; Allotetrahydrodeoxycorticosterone; 7alpha-Hydroxypregnenolone; Aldosterone hemiacetal; 5alpha-Dihydrodeoxycorticosterone; 5alpha-Pregnan-20alpha-ol-3-one; 5alpha-Pregnane-3alpha,20alpha-diol; Cholesterol sulfate; 3beta-Hydroxypregn-5-en-20-one sulfate; 7alpha-Hydroxydehydroepiandrosterone; 11beta,17beta-Dihydroxy-4-androsten-3-one; 5alpha-Pregnan-17alpha-ol-3,20-dione; 5alpha-Pregnane-3alpha,17alpha-diol-20-one

This pathway is Steroid hormone biosynthesis - Phocoena phocoena (harbor porpoise).
KEGG pathway pphc00140
Class: Metabolism > Lipid metabolism

Steroid hormones derived from cholesterol are a class of biologically active compounds in vertebrates. The cholesterol side-chain cleavage enzyme CYP11A1 catalyzes conversion of cholesterol, a C27 compound, to the first C21 steroid, pregnenolone, which is converted by a bifunctional enzyme complex to the gestagen hormone, progesterone. Pregnenolone and progesterone are the starting materials for the three groups of steroids: C21 steroids of glucocorticoids and mineralocorticoids, C19 steroids of androgens, and C18 steroids of estrogens. (i) Progesterone is converted by hydroxylations at carbons 21 and 11 to corticosterone, which is further modified by hydroxylation and oxydoreduction at carbon 18 to yield aldosterone, a mineralcorticoid. Cortisol, the main glucocorticoid, is formed from 17alpha-hydroxyprogesterone with 11-deoxycortisol as an intermediate. (ii) Male hormone testosterone is formed from pregnenolone by two pathways, delta5 pathway via dehydroepiandrosterone and delta4 pathway via androstenedione. The enzyme CYP17A1 is responsible for the 17,20 lyase and 17alpha-hydroxylase activities in respective pathways. (iii) Female hormones estrone and estradiol are formed from testosterone and 4-androstene-3,17-dione by oxidative removal of the C19 methyl group and subsequent aromatization of ring A. In addition to these three groups, recent studies show that there is another group, termed neurosteroids, synthesized in the brain rather than the peripheral endocrine gland.

Modules complete in this genome:
- Steroid hormone biosynthesis, cholesterol => pregnenolone => progesterone (M00107)
- C21-Steroid hormone biosynthesis, progesterone => cortisol/cortisone (M00109)
- C19/C18-Steroid hormone biosynthesis, pregnenolone => androstenedione => estrone (M00110)
- C19-Steroid hormone biosynthesis (androgen backdoor pathway), pregnenolone => androsterone => dihydrotestosterone (M00977)
- C19-Steroid hormone biosynthesis, pregnenolone => testosterone => dihydrotestosterone (M00976)

Related pathways:
- Steroid biosynthesis
